GMP biosynthesis in Sphingopyxis fribergensis

Class: Purine metabolism. Proteins placed by automatic annotation (unreviewed entries).

Sub-pathway: GMP from XMP (L-Gln route)
Step 1 of 1: GMP synthase (glutamine-hydrolyzing) (EC 6.3.5.2). Genes: guaA (SKP52_04850, A0A0A7PIY4)
  XMP + L-glutamine + ATP + H2O = GMP + L-glutamate + AMP + diphosphate + 2 H(+) [RHEA:11680]
